Organism: Mus musculus (translated from human by orthology)

Regulation collected from pathway and interaction resources:
1. Plk2 (Serine/threonine-protein kinase PLK2) acts on [this gene product] [HPRD, PhosphoPoint, SPIKE; PMID 16169070]
2. Binding partners, no direction known: B3gntl1 [HPRD, SPIKE; PMID 16169070]; Crabp1 [HPRD, SPIKE; PMID 16169070]; Gng7 [HPRD, SPIKE; PMID 16169070]; Hap1 [HPRD, SPIKE; PMID 16169070, 16713569]; Idua [HPRD, SPIKE; PMID 16169070]; Insm1 [HPRD, SPIKE; PMID 16169070]; Kbtbd4 [HPRD, SPIKE; PMID 16169070]; Lin7b [HINT, HuRI, IntAct; PMID 33961781, 32296183]; Lin7c [HINT, HuRI, IntAct; PMID 33961781, 32296183]; Mcm2 [HPRD, SPIKE; PMID 16169070]; Mdh1 [HPRD, SPIKE; PMID 16169070]; Morn2 [HPRD, SPIKE; PMID 16169070, 17145710]; Noa1 [HPRD, SPIKE; PMID 16169070, 17145710]; Rab31 [HPRD, SPIKE; PMID 16169070]; Rps2 [HPRD, SPIKE; PMID 16169070]; Scn2a [HPRD, SPIKE; PMID 16169070]; Sf3b3 [HPRD, SPIKE; PMID 16169070]; Trim41 [HPRD, SPIKE; PMID 16169070]

Target: Mpp3
Identifier: Q6XE40